MapMan bin: Protein modification > phosphorylation > STE protein kinase superfamily > protein kinase (MAP4K)
Species: Daucus carota
Database: MapMan bin assignment (PLAZA 5.0)
Identifier: 18.4.2.3
Parent bin: Protein modification > phosphorylation > STE protein kinase superfamily

Genes assigned to this bin (6):
- DCAR_011231
- DCAR_007200
- DCAR_016321
- DCAR_006540
- DCAR_020994
- DCAR_021378
